Organism: Psophia crepitans. Proteins placed by automatic annotation (unreviewed entries).

Member: ribonucleoside-diphosphate reductase (EC 1.17.4.1). Genes: Rrm1_1 (PSOCRE_R13250, A0A7K9XD69)
  a 2'-deoxyribonucleoside 5'-diphosphate + [thioredoxin]-disulfide + H2O = a ribonucleoside 5'-diphosphate + [thioredoxin]-dithiol [RHEA:23252]

Pathway: DNA replication (genetic information processing) in Psophia crepitans.
